Lipopolysaccharide biosynthesis in Candidatus Accumulibacter cognatus

Class: Bacterial outer membrane biogenesis. Proteins placed by automatic annotation (unreviewed entries).

Member: 3-deoxy-8-phosphooctulonate synthase (EC 2.5.1.55). Genes: kdsA (AW06_002302, A0A080M5V1)
  D-arabinose 5-phosphate + phosphoenolpyruvate + H2O = 3-deoxy-alpha-D-manno-2-octulosonate-8-phosphate + phosphate [RHEA:14053]
